# Listeria monocytogenes serotype 1/2a str. 10-1047

Carbohydrate-active enzymes of this genome, by CAZy family (locus or protein name [GenBank protein]).
Taxonomy ID: 1196190
Lineage: cellular organisms; Bacteria; Bacillati; Bacillota; Bacilli; Caryophanales; Listeriaceae; Listeria; Listeria monocytogenes; Listeria monocytogenes serotype 1/2a
Glycoside Hydrolases (GH) in 52 proteins; GlycosylTransferases (GT) in 20 proteins; Carbohydrate Esterases (CE) in 3 proteins; Auxiliary Activitys (AA) in 1 proteins; Carbohydrate-Binding Modules (CBM) in 11 proteins

GH1
  A437_0354 (LacG) [AHF40013.1]
  A437_0324 [AHF39983.1]
  A437_0365 (BglH) [AHF40024.1]
  A437_0096 [AHF39760.1]
  A437_0086 (BglA) [AHF39750.1]
  A437_0313 [AHF39972.1]
  A437_0952 [AHF40606.1]
  A437_2997 [AHF42588.1]
  A437_0414 [AHF40073.1]
  A437_0773 [AHF40431.1]
  A437_0607 [AHF40266.1]
GH3
  A437_1889 [AHF41515.1]
  A437_0079 [AHF39743.1]
GH4
  A437_0554 [AHF40213.1]
  A437_0569 [AHF40228.1]
GH13
  A437_1332 (Trec-2) [AHF40984.1]
  A437_2828 [AHF42420.1]
  A437_0307 (GtfA) [AHF39966.1]
  A437_0018 (YcjM) [AHF39682.1]
  A437_0124 [AHF39788.1]
  A437_0891 (TreC) [AHF40549.1]
  A437_0306 [AHF39965.1]
GH18
  A437_2046 [AHF41669.1]
GH18+CBM5
  A437_2905 (ChiB) [AHF42497.1]
GH23
  A437_0752 [AHF40410.1]
GH31
  A437_2829 [AHF42421.1]
  A437_2830 [AHF42422.1]
GH31+CBM35
  A437_2630 [AHF42228.1]
GH31+CBM35+CBM35+CBM61
  A437_2628 [AHF42226.1]
GH38
  A437_0125 [AHF39789.1]
  A437_0443 [AHF40102.1]
  A437_2178 [AHF41801.1]
  A437_0470 [AHF40129.1]
  A437_2179 [AHF41802.1]
GH65
  A437_0025 [AHF39689.1]
  A437_2291 [AHF41913.1]
GH73
  A437_0268 [AHF39932.1]
  A437_1237 [AHF40890.1]
  A437_2378 [AHF41995.1]
  A437_1113 [AHF40766.1]
  A437_1238 [AHF40891.1]
GH73+CBM50+CBM50+CBM50+CBM50
  A437_0169 (MurA) [AHF39833.1]
GH76
  A437_0799 [AHF40457.1]
GH94
  A437_1888 [AHF41514.1]
GH125
  A437_2177 [AHF41800.1]
  A437_0795 [AHF40453.1]
GH126
  A437_2077 [AHF41700.1]
GH130
  A437_0893 [AHF40551.1]
GH140
  A437_1073 [AHF40726.1]
GH170
  A437_1878 [AHF41504.1]
GHnc
  A437_1306 [AHF40958.1]
GT2
  A437_0723 [AHF40381.1]
  A437_1128 [AHF40781.1]
  A437_0967 [AHF40621.1]
  A437_1117 [AHF40770.1]
  A437_0562 [AHF40221.1]
  A437_1127 [AHF40780.1]
  A437_2735 [AHF42332.1]
  A437_0525 [AHF40184.1]
GT4
  A437_2740 [AHF42337.1]
  A437_2739 [AHF42336.1]
GT26
  A437_2706 [AHF42303.1]
GT28
  A437_2200 (MurG) [AHF41823.1]
GT51
  A437_2056 (PbpA) [AHF41679.1]
  A437_2404 [AHF42021.1]
GT108
  A437_0892 [AHF40550.1]
GT119
  A437_1108 [AHF40761.1]
  A437_0172 [AHF39836.1]
  A437_2610 (RodA) [AHF42208.1]
  A437_0173 [AHF39837.1]
  A437_2611 [AHF42209.1]
CE4
  A437_0456 [AHF40115.1]
CE9
  A437_0991 (NagA) [AHF40644.1]
  A437_2278 (NagA) [AHF41900.1]
AA10+CBM5+CBM5
  A437_2652 [AHF42249.1]
CBM34+GH13
  A437_2296 [AHF41918.1]
CBM50
  A437_2105 [AHF41728.1]
  A437_0910 [AHF40568.1]
CBM50+CBM50
  A437_2707 [AHF42304.1]
  A437_0615 (IaP) [AHF40274.1]